Glycolysis in Mycolicibacterium vanbaalenii PYR-1

Class: Carbohydrate degradation. Proteins placed by automatic annotation (unreviewed entries).

Sub-pathway: D-glyceraldehyde 3-phosphate and glycerone phosphate from D-glucose
Step 3 of 4: 6-phosphofructokinase (EC 2.7.1.11); tagatose-6-phosphate kinase (EC 2.7.1.144). Genes: pfkA (Mvan_2116, A1T6Y1)
  beta-D-fructose 6-phosphate + ATP = beta-D-fructose 1,6-bisphosphate + ADP + H(+) [RHEA:16109]
  D-tagatofuranose 6-phosphate + ATP = D-tagatofuranose 1,6-bisphosphate + ADP + H(+) [RHEA:12420]
Step 4 of 4: fructose-bisphosphate aldolase (EC 4.1.2.13). Genes: Mvan_0670 (A1T2V8)
  beta-D-fructose 1,6-bisphosphate = D-glyceraldehyde 3-phosphate + dihydroxyacetone phosphate [RHEA:14729]

Sub-pathway: pyruvate from D-glyceraldehyde 3-phosphate
Step 3 of 5: phosphoglycerate mutase (2,3-diphosphoglycerate-dependent) (EC 5.4.2.11); phosphoglycerate mutase (2,3-diphosphoglycerate-independent) (EC 5.4.2.12). Genes: gpmA (Mvan_0829, A1T3B7)
  (2R)-2-phosphoglycerate = (2R)-3-phosphoglycerate [RHEA:15901]
Step 5 of 5: pyruvate kinase (EC 2.7.1.40). Genes: Mvan_2824 (A1T8Y1)
  pyruvate + ATP = phosphoenolpyruvate + ADP + H(+) [RHEA:18157]

Not placed at a step:
Other members. Genes: Mvan_0632 (A1T2S1), Mvan_3341 (A1TAD8)
